Pathway: Base excision repair - Venatoribacter cucullus
KEGG pathway vcw03410
Organism: Venatoribacter cucullus (Prokaryotes > Bacteria > other Gammaproteobacteria > Venatoribacter)
The steps and any description are KEGG's general ones. This genome's genes are matched to them by orthology.
Class: Genetic Information Processing > Replication and repair

Genes:
nth (GJQ55_03865): endonuclease III [K10773; EC 3.2.2.-, 4.2.99.18]
GJQ55_09610: uracil-DNA glycosylase [K03648; EC 3.2.2.27]
mutY (GJQ55_11930): A/G-specific adenine glycosylase [K03575; EC 3.2.2.31]
mutM (GJQ55_12640): bifunctional DNA-formamidopyrimidine glycosylase/DNA-(apurinic or apyrimidinic site) lyase [K10563; EC 3.2.2.23, 4.2.99.18]
tag (GJQ55_05720): DNA-3-methyladenine glycosylase I [K01246; EC 3.2.2.20]
GJQ55_12695: exodeoxyribonuclease III [K01142; EC 3.1.11.2]
xthA (GJQ55_06705): exodeoxyribonuclease III [K01142; EC 3.1.11.2]
polA (GJQ55_12790): DNA polymerase I [K02335; EC 2.7.7.7]
recJ (GJQ55_04590): single-stranded-DNA-specific exonuclease RecJ [K07462; EC 3.1.-.-]
ligA (GJQ55_08725): NAD-dependent DNA ligase LigA [K01972; EC 6.5.1.2]
